Organism: Bos taurus

Receptors in cell-cell communication lists:
1. ITGA2B: listed by ConnectomeDB2025; inferred from the human pair; PMID 7543056
2. ITGAV (Integrin alpha-V): listed by ConnectomeDB2025; inferred from the human pair; PMID 7543056
3. ITGB3: listed by ConnectomeDB2025; inferred from the human pair; PMID 10848816, 7543056

Ligand: FBLN2